Limosilactobacillus fermentum GD5MG

Carbohydrate-active enzymes of this genome, by CAZy family (locus or protein name [GenBank protein]).
Taxonomy ID: 1613
Lineage: cellular organisms; Bacteria; Bacillati; Bacillota; Bacilli; Lactobacillales; Lactobacillaceae; Limosilactobacillus
Glycoside Hydrolases (GH) in 15 proteins; GlycosylTransferases (GT) in 17 proteins; Carbohydrate-Binding Modules (CBM) in 5 proteins

GH2 (1): PMF18_01245 [WCE96366.1]
GH13 (2): PMF18_04970 (TreC) [WCE95369.1]; PMF18_03450 [WCE96787.1]
GH25 (1): PMF18_05865 [WCE95528.1]
GH32 (1): PMF18_07910 [WCE95912.1]
GH36 (1): PMF18_08915 [WCE96097.1]
GH65 (1): PMF18_00165 [WCE96175.1]
GH70 (1): PMF18_05860 [WCE95527.1]
GH73 (5): PMF18_07385 [WCE95820.1]; PMF18_07040 [WCE95756.1]; PMF18_07055 [WCE95759.1]; PMF18_08025 [WCE95934.1]; PMF18_06740 [WCE95699.1]
GH73+CBM50+CBM50+CBM50+CBM50+CBM50 (1): PMF18_09070 [WCE96128.1]
GHnc (1): PMF18_05920 [WCE95539.1]
GT2 (4): PMF18_07020 [WCE95752.1]; PMF18_00485 (fragment) [WCE96233.1]; PMF18_07030 [WCE95754.1]; PMF18_07005 [WCE97038.1]
GT4 (5): PMF18_06910 [WCE95732.1]; PMF18_00300 (Asp1) [WCE96200.1]; PMF18_00480 [WCE96232.1]; PMF18_00295 [WCE96199.1]; PMF18_06905 [WCE95731.1]
GT28 (1): PMF18_02840 (MurG) [WCE96672.1]
GT51 (2): PMF18_06665 [WCE95685.1]; PMF18_05755 [WCE95508.1]
GT111 (1): PMF18_07085 [WCE95765.1]
GT113 (1): PMF18_07010 [WCE95750.1]
GT119 (2): PMF18_02985 [WCE96700.1]; PMF18_02245 [WCE96555.1]
GT125 (1): PMF18_07080 [WCE95764.1]
CBM50 (4): PMF18_01960 [WCE96503.1]; PMF18_06855 [WCE95722.1]; PMF18_02350 [WCE96576.1]; PMF18_02605 [WCE96625.1]